Organism: Anthoceros agrestis
Source: MapMan bin assignment (PLAZA 5.0)

Genes assigned to this bin (1):
- AagrBONN_evm.TU.Sc2ySwM_228.5733

MapMan bin: RNA processing > organelle machinery > pre-mRNA splicing > plastidial RNA splicing > group-II intron splicing > basal splicing factor (RH3)
Identifier: 16.11.4.1.1.5
Parent bin: RNA processing > organelle machinery > pre-mRNA splicing > plastidial RNA splicing > group-II intron splicing
